Organism: Ananas comosus. Proteins placed by automatic annotation (unreviewed entries).

Member: peptidylprolyl isomerase (EC 5.2.1.8). Genes: LOC109721447 (A0A6P5G7V4)
  [protein]-peptidylproline (omega=180) = [protein]-peptidylproline (omega=0) [RHEA:16237]
Other members. Genes: LOC109717368 (A0A199UDL2), LOC109721203 (A0A199UDP0), LOC109703488 (A0A199UE33), LOC109711438 (A0A199ULR8), LOC109719929 (A0A199US75), LOC109718196 (A0A199UUW6), LOC109710474 (A0A199V9V4), LOC109715788 (A0A199VA06), LOC109713929 (A0A199VAC6), LOC109724090 (A0A199VBY9), LOC109712650 (A0A199VPB4), LOC109712088 (A0A199VQ95), LOC109706385 (A0A199VW74), LOC109718079 (A0A199W2B3), LOC109726620 (A0A199W3F5), LOC109718754 (A0A199W3X4), LOC109710879 (A0A199W4T7), LOC109715749 (A0A199W9M0), LOC109703467 (A0A6P5E961), LOC109703523 (A0A6P5E9S3), LOC109704916 (A0A6P5ED46), LOC109703485 (A0A6P5EDD1), LOC109705747 (A0A6P5EFB6), LOC109706789 (A0A6P5EIP5), LOC109706741 (A0A6P5EIT3), LOC109705262 (A0A6P5EJJ7), LOC109707089 (A0A6P5EJP9), LOC109707319 (A0A6P5EKW7), LOC109705721 (A0A6P5EL25), LOC109707516 (A0A6P5ELS6), LOC109707574 (A0A6P5ELT3), LOC109707679 (A0A6P5EM98), LOC109707734 (A0A6P5EMX3), LOC109706358 (A0A6P5EN48), LOC109706442 (A0A6P5ENC3), LOC109706815 (A0A6P5EQ39), LOC109708373 (A0A6P5EQ88), LOC109708606 (A0A6P5EQL9), LOC109708480 (A0A6P5EQM2), LOC109708536 (A0A6P5EQU2), LOC109707223 (A0A6P5ERM6), LOC109709151 (A0A6P5ETK8), LOC109707639 (A0A6P5EU19), LOC109709536 (A0A6P5EUG5), LOC109709693 (A0A6P5EVM1), LOC109709926 (A0A6P5EVT5), LOC109709902 (A0A6P5EWA2), LOC109709924 (A0A6P5EWE0), LOC109708538 (A0A6P5EXM8), LOC109708695 (A0A6P5EY36), LOC109710600 (A0A6P5EZF8), LOC109710702 (A0A6P5EZU2), LOC109710838 (A0A6P5F063), LOC109711313 (A0A6P5F2M3), LOC109711460 (A0A6P5F383), LOC109709987 (A0A6P5F3F0), LOC109710961 (A0A6P5F3H5), LOC109710261 (A0A6P5F526), LOC109710783 (A0A6P5F796), LOC109713057 (A0A6P5F8U1), LOC109713095 (A0A6P5F8Y5), LOC109712765 (A0A6P5F920), LOC109711531 (A0A6P5F9U8), LOC109713821 (A0A6P5FBP7), LOC109714025 (A0A6P5FCN6), LOC109712240 (A0A6P5FCZ0), LOC109714159 (A0A6P5FD99), LOC109712386 (A0A6P5FDZ7), LOC109714969 (A0A6P5FGB7), LOC109712905 (A0A6P5FGC3), LOC109714488 (A0A6P5FGM3), LOC109712950 (A0A6P5FGM8), LOC109714658 (A0A6P5FH80), LOC109715488 (A0A6P5FIG2), LOC109714196 (A0A6P5FMB9), LOC109716552 (A0A6P5FMW8), LOC109716642 (A0A6P5FP49), LOC109714691 (A0A6P5FPI7), LOC109716971 (A0A6P5FQG1), LOC109715533 (A0A6P5FSV8), LOC109717943 (A0A6P5FU63), LOC109716246 (A0A6P5FUH4), LOC109716269 (A0A6P5FUK0), LOC109718344 (A0A6P5FUZ1), LOC109718182 (A0A6P5FV16), LOC109718340 (A0A6P5FVW5), LOC109718702 (A0A6P5FWG3), LOC109718757 (A0A6P5FWN7), LOC109718799 (A0A6P5FWR8), LOC109718835 (A0A6P5FWY5), LOC109717042 (A0A6P5FXN7), LOC109719059 (A0A6P5FXS9), LOC109718648 (A0A6P5FY54), LOC109718958 (A0A6P5FYF2), LOC109719512 (A0A6P5FZP5), LOC109719657 (A0A6P5G0Y0), LOC109719669 (A0A6P5G0Z0), LOC109719783 (A0A6P5G2Y2), LOC109718390 (A0A6P5G3C2), LOC109720165 (A0A6P5G499), LOC109720766 (A0A6P5G505), LOC109719120 (A0A6P5G652), LOC109721776 (A0A6P5G963), LOC109719658 (A0A6P5G9T4), LOC109719689 (A0A6P5G9W6), LOC109721746 (A0A6P5GBE5), LOC109722876 (A0A6P5GDE7), LOC109720993 (A0A6P5GDH2), LOC109723397 (A0A6P5GFB6), LOC109723425 (A0A6P5GFF4), LOC109721811 (A0A6P5GGS5), LOC109723898 (A0A6P5GH64), LOC109723398 (A0A6P5GHP9), LOC109723553 (A0A6P5GIG5), LOC109723763 (A0A6P5GIR8), LOC109723775 (A0A6P5GIT3), LOC109724354 (A0A6P5GJ99), LOC109724004 (A0A6P5GJP0), LOC109722150 (A0A6P5GK30), LOC109724169 (A0A6P5GKI2), LOC109724804 (A0A6P5GKY3), LOC109723010 (A0A6P5GL76), LOC109724735 (A0A6P5GMV9), LOC109725364 (A0A6P5GN45), LOC109723471 (A0A6P5GPU1), LOC109723474 (A0A6P5GPU5), LOC109725983 (A0A6P5GQR1), LOC109723963 (A0A6P5GRL0), LOC109725777 (A0A6P5GS23), LOC109726004 (A0A6P5GSZ6), LOC109726012 (A0A6P5GT14), LOC109726362 (A0A6P5GUE9), LOC109727010 (A0A6P5GUX4), LOC109727177 (A0A6P5GVN1), LOC109727332 (A0A6P5GWI2), LOC109727111 (A0A6P5GXN4), LOC109727194 (A0A6P5GY62), LOC109727344 (A0A6P5GYT5), LOC109725943 (A0A6P5GYY2), LOC109728335 (A0A6P5H026), LOC109727720 (A0A6P5H0C8), LOC109726360 (A0A6P5H0E2), LOC109727829 (A0A6P5H0K3), LOC109726416 (A0A6P5H0M4), LOC109726357 (A0A6P5H0N9), LOC109727839 (A0A6P5H0R9), LOC109728367 (A0A6P5H2V0), LOC109727030 (A0A6P5H306), LOC109727059 (A0A6P5H360), LOC109728652 (A0A6P5H4A3), LOC109727110 (A0A6P5H5C7), LOC109728757 (A0A6P5HLS3), LOC109728675 (A0A6P5HN85), LOC109728922 (A0A6P5HRN9)

Pathway: protein ubiquitination (protein modification) in Ananas comosus.
